One subsystem of Chlorella Ohadii GEM (fayazsoleymani/c_ohadii_GEM), a genome-scale metabolic model of Chlorella ohadii: 5 reactions and 5 genes.
The model file names no subsystems; reactions are grouped by the subsystem or pathway that their identifiers have in BiGG, VMH, KEGG or MetaCyc, so a group may be only a fragment of its pathway.

- N2-formyl-N1-(5-phospho-beta-D-ribosyl)glycinamide + H2O + ATP + L-glutamine => 2-(formamido)-N1-(5-phospho-beta-D-ribosyl)acetamidine + phosphate + H+ + L-glutamate + ADP in the chloroplast. phosphoribosylformylglycinamidine synthase;phosphoribosylformylglycinamidine synthetase;phosphoribosylformylglycinamide synthetase (EC 6.3.5.3), encoded by KAI7838801.1.
- 2-(formamido)-N1-(5-phospho-beta-D-ribosyl)acetamidine [chloroplast] + ATP [chloroplast] + 9.30057e-05 prot_KAI7837147.1 [0] => 5-amino-1-(5-phospho-beta-D-ribosyl)imidazole [chloroplast] + phosphate [chloroplast] + H+ [chloroplast] + ADP [chloroplast]. phosphoribosylaminoimidazole synthetase;phosphoribosylformylglycinamidine cyclo-ligase;phosphoribosylformylglycinamide cyclo-ligase (EC 6.3.3.1), encoded by KAI7845499.1.
- N1-(5-phospho-beta-D-ribosyl)glycinamide [mitochondrion] + FORMYL-THF-GLU-N [mitochondrion] + 6.71957e-05 prot_KAI7844732.1 [0] => H+ [mitochondrion] + THF-GLU-N [mitochondrion] + N2-formyl-N1-(5-phospho-beta-D-ribosyl)glycinamide [mitochondrion]. phosphoribosylglycinamide formyltransferase (EC 2.1.2.2), encoded by KAI7843268.1.
- glycine [chloroplast] + ATP [chloroplast] + 5-phospho-beta-D-ribosylamine [chloroplast] + 4.89896e-05 prot_KAI7846080.1 [0] => phosphate [chloroplast] + H+ [chloroplast] + ADP [chloroplast] + N1-(5-phospho-beta-D-ribosyl)glycinamide [chloroplast]. phosphoribosylglycinamide ligase;phosphoribosylglycinamidine synthetase;phosphoribosylaminemdashglycine ligase (EC 6.3.4.13), encoded by KAI7846480.1.
- L-glutamine + H2O + 5-phospho-alpha-D-ribose 1-diphosphate => 5-phospho-beta-D-ribosylamine + L-glutamate + diphosphate in the mitochondrion. amidophosphoribosyltransferase;phosphoribosylpyrophosphate amidotransferase (EC 2.4.2.14), encoded by KAI7840781.1.

Genes: KAI7845499.1, KAI7838801.1, KAI7843268.1, KAI7846480.1, KAI7840781.1

Subsystem: 5-aminoimidazole ribonucleotide biosynthesis I